A KEGG organism pathway
Organism: Microvirga terrae (Prokaryotes > Bacteria > Alphaproteobacteria > Microvirga)
The steps and any description are KEGG's general ones. This genome's genes are matched to them by orthology.
Only part of this genome's gene assignments is listed here.

Genes:
- secA (HPT29_003095): preprotein translocase subunit SecA [K03070; EC 7.4.2.8]
- secB (HPT29_001090): preprotein translocase subunit SecB [K03071]
- secE (HPT29_009155): preprotein translocase subunit SecE [K03073]
- secF (HPT29_015155): preprotein translocase subunit SecF [K03074]
- secG (HPT29_012910): preprotein translocase subunit SecG [K03075]
- secY (HPT29_009330): preprotein translocase subunit SecY [K03076]
- ffh (HPT29_001450): signal recognition particle protein [K03106; EC 3.6.5.4]
- ftsY (HPT29_001405): fused signal recognition particle receptor [K03110]
- tatB (HPT29_015200): sec-independent protein translocase protein TatB [K03117]
- tatC (HPT29_015195): sec-independent protein translocase protein TatC [K03118]
- yajC (HPT29_015165): preprotein translocase subunit YajC [K03210]
- yidC (HPT29_005780): YidC/Oxa1 family membrane protein insertase [K03217]
- secD (HPT29_015160): SecD/SecF fusion protein [K12257]

This pathway is Bacterial secretion system - Microvirga terrae.
KEGG pathway mtez03070
Class: Environmental Information Processing > Membrane transport
